A KEGG organism pathway
Organism: Nisaea acidiphila (Prokaryotes > Bacteria > Alphaproteobacteria > Nisaea)
The steps and any description are KEGG's general ones. This genome's genes are matched to them by orthology.

## Reaction sequence 1 (genes listed for only part of it)
1) Phosphatidate => CDP-diacylglycerol. Reaction R01799. No gene is listed for this step.
2) CDP-diacylglycerol => Phosphatidylserine. CDP-diacylglycerol + L-Serine <=> CMP + Phosphatidylserine (R01800, EC 2.7.8.8). Catalysed by CDP-diacylglycerol---serine O-phosphatidyltransferase: NUH88_04530.
3) Phosphatidylserine => Phosphatidylethanolamine. Phosphatidylserine <=> Phosphatidylethanolamine + CO2 (R02055, EC 4.1.1.65). Catalysed by phosphatidylserine decarboxylase: NUH88_04535.

## Further reactions
- 1,2-Diacyl-sn-glycerol => Diacylglycerylhomoserine. 1,2-Diacyl-sn-glycerol + S-Adenosyl-L-methionine <=> Diacylglycerylhomoserine + 5'-Methylthioadenosine (R09072). Catalysed by S-adenosylmethionine-diacylglycerol 3-amino-3-carboxypropyl transferase: NUH88_19315.
- Diacylglycerylhomoserine => Diacylglyceryl-N,N,N-trimethylhomoserine. Diacylglycerylhomoserine + 3 S-Adenosyl-L-methionine <=> Diacylglyceryl-N,N,N-trimethylhomoserine + 3 S-Adenosyl-L-homocysteine (R09073). Catalysed by S-adenosylmethionine-diacylgycerolhomoserine-N-methlytransferase: NUH88_19310.
- sn-Glycero-3-phosphocholine => sn-Glycerol 3-phosphate + Choline. sn-Glycero-3-phosphocholine + H2O <=> Choline + sn-Glycerol 3-phosphate (R01030, EC 3.1.4.46). Catalysed by glycerophosphoryl diester phosphodiesterase: ugpQ (NUH88_10495), NUH88_18460.
- sn-Glycerol 3-phosphate <=> Glycerone phosphate. sn-Glycerol 3-phosphate + NAD+ <=> Glycerone phosphate + NADH + H+ (R00842, EC 1.1.1.94). Catalysed by glycerol-3-phosphate dehydrogenase (NAD(P)+): NUH88_13975.
- 1-Acyl-sn-glycerol 3-phosphate => Phosphatidate. Phosphatidate + CoA <=> 1-Acyl-sn-glycerol 3-phosphate + Acyl-CoA (R02241, EC 2.3.1.51). Catalysed by 1-acyl-sn-glycerol-3-phosphate acyltransferase: NUH88_05865.
- sn-Glycerol 3-phosphate <=> Glycerone phosphate. sn-Glycerol 3-phosphate + NADP+ <=> Glycerone phosphate + NADPH + H+ (R00844, EC 1.1.1.94). Catalysed by glycerol-3-phosphate dehydrogenase (NAD(P)+): NUH88_13975.
- sn-Glycerol 3-phosphate <=> Glycerone phosphate. sn-Glycerol 3-phosphate + FAD <=> Glycerone phosphate + FADH2 (R00848, EC 1.1.5.3). Catalysed by glycerol-3-phosphate dehydrogenase: glpD (NUH88_02900).
- sn-Glycerol 3-phosphate => 1-Acyl-sn-glycerol 3-phosphate. Acyl phosphate + sn-Glycerol 3-phosphate <=> 1-Acyl-sn-glycerol 3-phosphate + Orthophosphate (R12241, EC 2.3.1.275). Catalysed by acyl phosphate:glycerol-3-phosphate acyltransferase: plsY (NUH88_04335).
- sn-Glycero-3-phosphoethanolamine => Ethanolamine + sn-Glycerol 3-phosphate. sn-Glycero-3-phosphoethanolamine + H2O <=> Ethanolamine + sn-Glycerol 3-phosphate (R01470, EC 3.1.4.46). Catalysed by glycerophosphoryl diester phosphodiesterase: ugpQ, NUH88_18460.
- CDP-diacylglycerol => Phosphatidylglycerophosphate. CDP-diacylglycerol + sn-Glycerol 3-phosphate <=> CMP + Phosphatidylglycerophosphate (R01801, EC 2.7.8.5). Catalysed by CDP-diacylglycerol---glycerol-3-phosphate 3-phosphatidyltransferase: pgsA (NUH88_17130).
- Phosphatidylglycerophosphate => Phosphatidylglycerol. Phosphatidylglycerophosphate + H2O <=> Phosphatidylglycerol + Orthophosphate (R02029, EC 3.1.3.27). Catalysed by phosphatidylglycerophosphatase A: NUH88_00520.

The pathway described above: Glycerophospholipid metabolism - Nisaea acidiphila
KEGG pathway naci00564
Class: Metabolism > Lipid metabolism
